Organism: Erigeron canadensis
Source: MapMan bin assignment (PLAZA 5.0)

Genes assigned to this bin (1):
- ECA233G0754

MapMan bin: Protein modification > phosphorylation > protein aspartate phosphatase superfamily > phosphatase (EYA)
Identifier: 18.4.26.2
Parent bin: Protein modification > phosphorylation > protein aspartate phosphatase superfamily
